One subsystem of AGORA2 Salmonella enterica subsp enterica serovar Agona str 01 O 05, a genome-scale metabolic model of Salmonella enterica subsp enterica serovar Agona str 01 O 05, version 2.01: 13 reactions and 37 genes.

1. 2-Hydroxy-3-oxoadipate glyoxylate-lyase (carboxylating)
   2-Hydroxy-3-oxoadipate + CO2 <-> 2-Oxoglutarate + glyoxylate + H+  (cytosol)
   Genes: SA01_RS13100

2. glyoxalate carboligase, EC 4.1.1.47
   2 glyoxylate + H+ -> 2-Hydroxy-3-oxopropanoate + CO2  (cytosol)
   Genes: SA01_RS16135 or WP_001096868.1

3. hydroxypyruvate isomerase, EC 5.3.1.22
   3-hydroxypyruvate <-> 2-Hydroxy-3-oxopropanoate  (cytosol)
   Genes: SA01_RS07475 or SA01_RS16130 or WP_000943594.1

4. tartronate semialdehyde reductase irreversible
   2-Hydroxy-3-oxopropanoate + H+ + NADH -> D-glycerate + NAD+  (cytosol)
   Genes: (SA01_RS10840 or WP_000765815.1 or WP_000178106.1 or SA01_RS16125) or (WP_000765815.1 or WP_000178106.1 or SA01_RS10840 or SA01_RS16125)

5. Glycerate Kinase, EC 2.7.1.165, 2.7.1.31
   ATP + D-glycerate -> D-Glycerate 2-phosphate + ADP + H+  (cytosol)
   Genes: SA01_RS09545 or SA01_RS12305

6. tartronate semialdehyde reductase, NADP, EC 1.1.1.60
   2-Hydroxy-3-oxopropanoate + H+ + NADPH <-> D-glycerate + NADP+  (cytosol)
   Genes: (SA01_RS10840 or WP_000765815.1 or WP_000178106.1 or SA01_RS16125) or (SA01_RS10840 or WP_000765815.1 or WP_000178106.1 or SA01_RS16125)

7. Glyoxylate Oxidase
   glyoxylate + H2O + NAD+ -> 2 H+ + NADH + oxalate(2-)  (cytosol)
   Genes: SA01_RS23750 or WP_000183988.1 or WP_001097674.1 or WP_000985847.1 or WP_001075642.1 or WP_000153505.1

8. Glyoxylate synthase, reversible, EC 2.3.3.9
   CoA + H+ + L-malate <-> Acetyl-CoA + glyoxylate + H2O  (cytosol)
   Genes: SA01_RS14950

9. formamidase, EC 3.5.1.49
   Formamide + H2O -> Formate + Ammonium  (cytosol)

10. Formate Dehydrogenase, EC 1.2.1.2
   Formate + NAD+ -> CO2 + NADH  (cytosol)
   Genes: SA01_RS18000 or (SA01_RS17990 or SA01_RS17985) or SA01_RS17995 or (SA01_RS21170 or SA01_RS06190) or SA01_RS21160 or SA01_RS21165 or SA01_RS21175

11. lacaldehyde reductase (S-propane-1,2-diol forming), EC 1.1.1.77
   H+ + (S)-lactaldehyde + NADH <-> (S)-propane-1,2-diol + NAD+  (cytosol)
   Genes: (WP_000013562.1 or WP_000009261.1 or SA01_RS07790) or (WP_000013562.1 or SA01_RS07790 or WP_000009261.1)

12. Phosphoglycolate Phosphatase, EC 3.1.3.18
   2-phosphonatoglycolate(3-) + H2O -> glycolate + phosphate  (cytosol)
   Genes: SA01_RS27970 or WP_000359652.1

13. L(+)-tartrate dehydratase, EC 4.2.1.32
   L-tartrate -> H2O + Oxaloacetate  (cytosol)
   Genes: SA01_RS15515 or (SA01_RS15510 or SA01_RS29835 or SA01_RS25350)

Subsystem: Glyoxylate and dicarboxylate metabolism